Carbohydrate-active enzymes of one genome, by CAZy family (locus or protein name [GenBank protein]).
Glycoside Hydrolases (GH) in 24 proteins; GlycosylTransferases (GT) in 38 proteins; Carbohydrate Esterases (CE) in 1 proteins; Carbohydrate-Binding Modules (CBM) in 6 proteins

GH2 (2): J5A74_08150 [QUI95351.1]; J5A74_10380 [QUI95749.1]
GH3 (2): J5A74_10175 [QUI96891.1]; J5A74_06700 [QUI95087.1]
GH13 (4): J5A74_02350 [QUI96207.1]; J5A74_06175 [QUI95015.1]; J5A74_06155 [QUI95011.1]; J5A74_04050 [QUI96488.1]
GH18 (1): J5A74_03055 [QUI96318.1]
GH25 (2): J5A74_05605 [QUI96762.1]; J5A74_09890 [QUI95666.1]
GH32 (1): J5A74_05000 [QUI96651.1]
GH36 (1): J5A74_03760 [QUI96436.1]
GH73 (1): J5A74_08200 [QUI95360.1]
GH77 (3): J5A74_02580 (MalQ) [QUI96244.1]; J5A74_05020 (MalQ) [QUI96655.1]; J5A74_10690 (MalQ) [QUI95808.1]
GH166 (1): J5A74_06650 [QUI95081.1]
GT2 (18): J5A74_04340 [QUI96540.1]; J5A74_05515 [QUI96744.1]; J5A74_01570 [QUI96067.1]; J5A74_09400 [QUI95580.1]; J5A74_04580 [QUI96585.1]; J5A74_04335 [QUI96539.1]; J5A74_01540 [QUI96061.1]; J5A74_04370 [QUI96545.1]; J5A74_05500 [QUI96741.1]; J5A74_05545 [QUI96750.1]; J5A74_10180 [QUI95718.1]; J5A74_08890 [QUI95487.1]; J5A74_04375 [QUI96546.1]; J5A74_05495 [QUI96740.1]; J5A74_01535 [QUI96784.1]; J5A74_10140 [QUI95712.1]; J5A74_04360 [QUI96543.1]; J5A74_09220 [QUI95547.1]
GT2+GTnc (1): J5A74_04520 [QUI96573.1]
GT4 (6): J5A74_05590 [QUI96759.1]; J5A74_08910 [QUI95491.1]; J5A74_01445 [QUI96045.1]; J5A74_08925 [QUI95494.1]; J5A74_08920 [QUI95493.1]; J5A74_00025 (GtfA) [QUI95817.1]
GT5 (1): J5A74_10520 (GlgA) [QUI95775.1]
GT8 (2): J5A74_04330 [QUI96538.1]; J5A74_00020 (GtfB) [QUI95816.1]
GT28 (1): J5A74_03325 [QUI96363.1]
GT32 (1): J5A74_08885 [QUI95486.1]
GT35 (2): J5A74_08985 [QUI95505.1]; J5A74_02585 (GlgP) [QUI96245.1]
GT51 (1): J5A74_08345 [QUI95387.1]
GT113 (1): J5A74_00010 [QUI95814.1]
GT119 (2): J5A74_10340 [QUI95742.1]; J5A74_07785 [QUI95280.1]
GTnc (1): J5A74_04540 [QUI96577.1]
CE4 (1): J5A74_04150 [QUI96504.1]
CBM34+GH13 (2): J5A74_02295 [QUI96196.1]; J5A74_02590 [QUI96246.1]
CBM48+GH13 (4): J5A74_04165 [QUI96507.1]; J5A74_03395 (GlgB) [QUI96376.1]; J5A74_02595 (PulA) [QUI96247.1]; J5A74_07075 (GlgB) [QUI95155.1]

Name of this entry: Lachnospiraceae bacterium oral taxon 096 F0428.